A KEGG organism pathway
Organism: Salmo salar (Atlantic salmon) (Eukaryotes > Animals > Fishes > other Teleostei)
The steps and any description are KEGG's general ones. This genome's genes are matched to them by orthology.

Reaction sequence 1
(1) D-Fructose 6-phosphate => D-Glucosamine 6-phosphate. L-Glutamine + D-Fructose 6-phosphate <=> L-Glutamate + D-Glucosamine 6-phosphate (R00768, EC 2.6.1.16). Catalysed by glutamine---fructose-6-phosphate transaminase (isomerizing): gfpt1 (100195237), 106563757, 106585600, 106604909, 106611946.
(2) D-Glucosamine 6-phosphate => N-Acetyl-D-glucosamine 6-phosphate. Acetyl-CoA + D-Glucosamine 6-phosphate <=> CoA + N-Acetyl-D-glucosamine 6-phosphate (R02058, EC 2.3.1.4). Catalysed by glucosamine-phosphate N-acetyltransferase: gnpnat1 (100195905).
(3) N-Acetyl-D-glucosamine 6-phosphate <=> N-Acetyl-alpha-D-glucosamine 1-phosphate (R08193, EC 5.4.2.3). Catalysed by phosphoacetylglucosamine mutase: pgm3 (100194862).
(4) N-Acetyl-alpha-D-glucosamine 1-phosphate => UDP-N-acetyl-alpha-D-glucosamine. UTP + N-Acetyl-alpha-D-glucosamine 1-phosphate <=> Diphosphate + UDP-N-acetyl-alpha-D-glucosamine (R00416, EC 2.7.7.23). Catalysed by UDP-N-acetylglucosamine/UDP-N-acetylgalactosamine diphosphorylase: 106560290, uap1l1 (106570552), 106584139.

Reaction sequence 2
(1) alpha-D-Glucose => alpha-D-Glucose 6-phosphate. ATP + alpha-D-Glucose <=> ADP + alpha-D-Glucose 6-phosphate (R01786, EC 2.7.1.1, 2.7.1.2). Catalysed by hexokinase: 106564733, 106568009, 106580495, hk2 (106585103), 106587516, 106589825, hk1 (106612430), hkdc1 (106612435); glucokinase: gk (106580581), 106585167.
(2) alpha-D-Glucose 6-phosphate <=> D-Glucose 1-phosphate. D-Glucose 1-phosphate <=> alpha-D-Glucose 6-phosphate (R00959, EC 5.4.2.2). Catalysed by phosphoglucomutase: pgm1 (100194572), pgm1 (106560477), 106568718; phosphoglucomutase / phosphopentomutase: pgm2 (106595213).
(3) D-Glucose 1-phosphate <=> UDP-glucose. UTP + D-Glucose 1-phosphate <=> Diphosphate + UDP-glucose (R00289, EC 2.7.7.9). Catalysed by UTP--glucose-1-phosphate uridylyltransferase: ugpa (100195257), 106585850.

Reaction sequence 3
(1) D-Mannose => D-Mannose 6-phosphate. ATP + D-Mannose <=> ADP + D-Mannose 6-phosphate (R01326, EC 2.7.1.1). Catalysed by hexokinase: 106564733, 106568009, 106580495, hk2, 106587516, 106589825, hk1, hkdc1.
(2) D-Mannose 6-phosphate <=> D-Mannose 1-phosphate (R01818, EC 5.4.2.8). Catalysed by phosphomannomutase: pmm2 (100196649), 106601236, 106607158.
(3) D-Mannose 1-phosphate <=> GDP-mannose. GTP + D-Mannose 1-phosphate <=> Diphosphate + GDP-mannose (R00885, EC 2.7.7.13). Catalysed by mannose-1-phosphate guanylyltransferase: gmpaa (100196726), 106581839, gmppb (106583771).

Reaction sequence 4
(1) alpha-D-Galactose => alpha-D-Galactose 1-phosphate. ATP + alpha-D-Galactose <=> ADP + alpha-D-Galactose 1-phosphate (R01092, EC 2.7.1.6). Catalysed by galactokinase: galk1 (106578898).
(2) alpha-D-Galactose 1-phosphate <=> UDP-alpha-D-galactose. UDP-glucose + alpha-D-Galactose 1-phosphate <=> D-Glucose 1-phosphate + UDP-alpha-D-galactose (R00955, EC 2.7.7.12). Catalysed by UDPglucose--hexose-1-phosphate uridylyltransferase: galt (100195419).

Reaction sequence 5
(1) L-Fucose => L-Fucose 1-phosphate. ATP + L-Fucose <=> ADP + L-Fucose 1-phosphate (R03161, EC 2.7.1.52). Catalysed by fucokinase: fcsk (106560702).
(2) L-Fucose 1-phosphate <=> GDP-L-fucose. GTP + L-Fucose 1-phosphate <=> Diphosphate + GDP-L-fucose (R01951, EC 2.7.7.30). Catalysed by fucose-1-phosphate guanylyltransferase: fpgt (100195329).

Reaction sequence 6 (genes listed for only part of it)
(1) UDP-glucose => UDP-glucuronate. UDP-glucose + H2O + 2 NAD+ <=> UDP-glucuronate + 2 NADH + 2 H+ (R00286, EC 1.1.1.22). Catalysed by UDPglucose 6-dehydrogenase: 106563617, 106603042.
(2) UDP-glucuronate => UDP-D-xylose. UDP-glucuronate <=> UDP-D-xylose + CO2 (R01384, EC 4.1.1.35). Catalysed by UDP-glucuronate decarboxylase: uxs1 (100196584), 106581982.
(3) UDP-D-xylose <=> UDP-L-arabinose. Reaction R01473. No gene is listed for this step.

Further reactions
  N-Acetyl-alpha-D-galactosamine 1-phosphate <=> UDP-N-acetyl-D-galactosamine. UTP + N-Acetyl-alpha-D-galactosamine 1-phosphate <=> Diphosphate + UDP-N-acetyl-D-galactosamine (R10183, EC 2.7.7.83). Catalysed by UDP-N-acetylglucosamine/UDP-N-acetylgalactosamine diphosphorylase: 106560290, uap1l1, 106584139.
  N-Acetyl-D-glucosamine => N-Acetyl-D-glucosamine 6-phosphate. ATP + N-Acetyl-D-glucosamine <=> ADP + N-Acetyl-D-glucosamine 6-phosphate (R01201, EC 2.7.1.59). Catalysed by N-acetylglucosamine kinase: nagk (106578076).
  D-Fructose 6-phosphate <=> D-Mannose 6-phosphate. D-Mannose 6-phosphate <=> D-Fructose 6-phosphate (R00772, EC 5.3.1.8). Catalysed by mannose-6-phosphate isomerase: 106560745, 106584640, 106594018, 106599274.
  UDP-glucose <=> UDP-alpha-D-galactose (R00291, EC 5.1.3.2). Catalysed by UDP-glucose 4-epimerase: 106578183, 106610806.
  D-Glucuronate => D-Glucuronate 1-phosphate. ATP + D-Glucuronate <=> ADP + D-Glucuronate 1-phosphate (R01476, EC 2.7.1.43). Catalysed by glucuronokinase: gkup (106612544).
  D-Glucosamine 6-phosphate => D-Fructose 6-phosphate. D-Glucosamine 6-phosphate + H2O <=> D-Fructose 6-phosphate + Ammonia (R00765, EC 3.5.99.6). Catalysed by glucosamine-6-phosphate deaminase: gnpi (100195502), 106604227, 106612224.
  UDP-N-acetyl-alpha-D-glucosamine => Chitin. UDP-N-acetyl-alpha-D-glucosamine + Chitin <=> UDP + Chitin (R02335, EC 2.4.1.16). Catalysed by chitin synthase: 106562657, 106570137, 106589822, 106612488.
  Chitin => N-Acetyl-D-glucosamine. Chitin + H2O <=> N-Acetyl-D-glucosamine + Chitin (R01206, EC 3.2.1.14). Catalysed by chitinase: 106565087, 106565088, 106565093, 106565309, 106567267, 106567333, 106572401, 106577510, chia.1 (106583513), 106583514.
  N-Acetyl-D-glucosamine <=> N-Acetyl-D-mannosamine (R01207, EC 5.1.3.8). Catalysed by N-acylglucosamine 2-epimerase: renbp (106566966), 106566967.
  N-Acetyl-D-mannosamine => N-Acetyl-D-mannosamine 6-phosphate. ATP + N-Acetyl-D-mannosamine <=> ADP + N-Acetyl-D-mannosamine 6-phosphate (R02705, EC 2.7.1.60). Catalysed by bifunctional UDP-N-acetylglucosamine 2-epimerase / N-acetylmannosamine kinase: 106602595, 106609886.
  N-Acetyl-D-glucosamine 6-phosphate => D-Glucosamine 6-phosphate. N-Acetyl-D-glucosamine 6-phosphate + H2O <=> D-Glucosamine 6-phosphate + Acetate (R02059, EC 3.5.1.25). Catalysed by N-acetylglucosamine-6-phosphate deacetylase: amdhd2 (106600672).
  D-Glucosamine => D-Glucosamine 6-phosphate. ATP + D-Glucosamine <=> ADP + D-Glucosamine 6-phosphate (R01961, EC 2.7.1.1). Catalysed by hexokinase: 106564733, 106568009, 106580495, hk2, 106587516, 106589825, hk1, hkdc1.
  Chitin => Chitobiose. Chitin + H2O <=> Chitobiose + Chitin (R02334, EC 3.2.1.14). Catalysed by chitinase: 106565087, 106565088, 106565093, 106565309, 106567267, 106567333, 106572401, 106577510, chia.1, 106583514.
  Chitobiose => N-Acetyl-D-glucosamine. Chitobiose + H2O <=> 2 N-Acetyl-D-glucosamine (R00022, EC 3.2.1.52). Catalysed by hexosaminidase: hexa (100195429), hexb (100196605), 106568911.
  alpha-D-Glucose 6-phosphate <=> beta-D-Fructose 6-phosphate (R02740, EC 5.3.1.9). Catalysed by glucose-6-phosphate isomerase: gpia (100196524), 106562377, 106587569.
  alpha-D-Glucose 6-phosphate <=> D-Fructose 6-phosphate (R13199, EC 5.3.1.9). Catalysed by glucose-6-phosphate isomerase: gpia, 106562377, 106587569.
  D-Fructose => D-Fructose 6-phosphate. ATP + D-Fructose <=> ADP + D-Fructose 6-phosphate (R00760, EC 2.7.1.1). Catalysed by hexokinase: 106564733, 106568009, 106580495, hk2, 106587516, 106589825, hk1, hkdc1.
  N-Acetyl-D-galactosamine => N-Acetyl-alpha-D-galactosamine 1-phosphate. N-Acetyl-D-galactosamine + ATP <=> N-Acetyl-alpha-D-galactosamine 1-phosphate + ADP (R08967, EC 2.7.1.157). Catalysed by N-acetylgalactosamine kinase: galk2 (100194982).

The pathway described above: Amino sugar and nucleotide sugar metabolism - Salmo salar (Atlantic salmon)
KEGG pathway sasa00520
Class: Metabolism > Glycan biosynthesis and metabolism

Modules complete in this genome
  UDP-Glc biosynthesis, Glc => UDP-Glc (M00549)
  UDP-Gal biosynthesis, Gal => UDP-Gal (M00554)
  UDP-GlcNAc biosynthesis, eukaryotes, Fru-6P => UDP-GlcNAc (M00892)
  UDP-GlcNAc biosynthesis, GlcNAc => UDP-GlcNAc (M01003)
  GDP-Man biosynthesis, Man => GDP-Man (M01015)
  GDP-L-Fuc biosynthesis, L-Fuc => GDP-L-Fuc (M01001)
  GDP-Man biosynthesis, Fru-6P => GDP-Man (M01000)
